# Protein export - Neogale vison (American mink)
KEGG pathway nvs03060
Organism: Neogale vison (American mink) (Eukaryotes > Animals > Mammals > Carnivora)
Genes are placed on KEGG's reference pathway by orthology. The organism may not use every step.
Class: Genetic Information Processing > Folding, sorting and degradation

[Genes]
- GET3 (122909686): ATPase GET3 [K01551; EC 7.3.2.7, 7.3.-.-]
- SRP14 (122893787): signal recognition particle subunit SRP14 [K03104]
- 122912282: signal recognition particle subunit SRP14 [K03104]
- SRP19 (122916761): signal recognition particle subunit SRP19 [K03105]
- SRP54 (122894082): signal recognition particle 54 kDa protein [K03106; EC 3.6.5.4]
- SRP68 (122905965): signal recognition particle subunit SRP68 [K03107]
- SRP72 (122890441): signal recognition particle subunit SRP72 [K03108]
- SRP9 (122918689): signal recognition particle subunit SRP9 [K03109]
- OXA1L (122893174): YidC/Oxa1 family membrane protein insertase [K03217]
- SEC61G (122904648): protein transport protein Sec61 subunit gamma [K07342]
- 122915635: protein transport protein Sec61 subunit beta-like [K09481]
- SEC61B (122917414): protein transport protein Sec61 subunit beta [K09481]
- HSPA5 (122917248): endoplasmic reticulum chaperone BiP [K09490; EC 5.6.1.10]
- SEC63 (122904093): translocation protein SEC63 [K09540]
- 122889453: mitochondrial inner membrane protease subunit 1 [K09647; EC 3.4.21.-]
- IMMP1L (122912813): mitochondrial inner membrane protease subunit 1 [K09647; EC 3.4.21.-]
- IMMP2L (122904991): mitochondrial inner membrane protease subunit 2 [K09648; EC 3.4.21.-]
- SEC61A2 (122891065): protein transport protein Sec61 subunit alpha isoform X1 [K10956]
- SEC61A1 (122909141): protein transport protein Sec61 subunit alpha [K10956]
- SEC62 (122908684): translocation protein SEC62 [K12275]
- SPCS1 (122909353): signal peptidase complex subunit 1 [K12946; EC 3.4.-.-]
- SPCS2 (122912580): signal peptidase complex subunit 2 [K12947; EC 3.4.-.-]
- SPCS3 (122890021): signal peptidase complex subunit 3 [K12948; EC 3.4.-.-]
- SEC11A (122893030): signal peptidase complex catalytic subunit SEC11A [K13280; EC 3.4.21.89]
- SEC11C (122902848): signal peptidase complex catalytic subunit SEC11C [K13280; EC 3.4.21.89]
- SRPRA (122912421): signal recognition particle receptor subunit alpha [K13431]
- SGTA (122909905): small glutamine-rich tetratricopeptide repeat-containing protein alpha [K16365]
- GET1 (122908284): guided entry of tail-anchored proteins factor 1 isoform X1 [K22384]
- GET4 (122895862): Golgi to ER traffic protein 4 homolog [K23387]
- UBL4A (122897249): ubiquitin-like protein 4A [K23388]
- UBL4B (122898787): ubiquitin-like protein 4B [K23388]
- BAG6 (122911643): large proline-rich protein BAG6 [K23390]
- TMEM208 (122913762): transmembrane protein 208 [K27164]
